Beta-alanine metabolism in Sphingosinicella microcystinivorans DSM 19791
Subsystem of AGORA2 Sphingosinicella microcystinivorans DSM 19791, a genome-scale metabolic model of Sphingosinicella microcystinivorans DSM 19791, version 2.01. It holds 4 reactions and 13 genes.

1. Aminobutyraldehyde Dehydrogenase (ABUTD), EC 1.2.1.-, 1.2.1.19, 1.2.1.3
   4-Aminobutanal + H2O + NAD+ -> 4-Aminobutanoate + 2 H+ + NADH  (cytosol)
   Genes: (Sphingosinicella_microcystinivorans_DSM_19791__.RAST.CDS.3277 or Sphingosinicella_microcystinivorans_DSM_19791__.RAST.CDS.52 or Sphingosinicella_microcystinivorans_DSM_19791__.RAST.CDS.2470 or Sphingosinicella_microcystinivorans_DSM_19791__.RAST.CDS.1805 or Sphingosinicella_microcystinivorans_DSM_19791__.RAST.CDS.3739 or Sphingosinicella_microcystinivorans_DSM_19791__.RAST.CDS.564 or Sphingosinicella_microcystinivorans_DSM_19791__.RAST.CDS.550 or Sphingosinicella_microcystinivorans_DSM_19791__.RAST.CDS.2961 or Sphingosinicella_microcystinivorans_DSM_19791__.RAST.CDS.876 or Sphingosinicella_microcystinivorans_DSM_19791__.RAST.CDS.2976) or Sphingosinicella_microcystinivorans_DSM_19791__.RAST.CDS.3186

2. 4-Aminobutyraldehyde:nad[c]+ oxidoreductase (ABUTR), EC 1.2.1.3
   4-Aminobutanal + H2O + NADP+ <-> 4-Aminobutanoate + 2 H+ + NADPH  (cytosol)
   Genes: Sphingosinicella_microcystinivorans_DSM_19791__.RAST.CDS.550 or Sphingosinicella_microcystinivorans_DSM_19791__.RAST.CDS.564 or Sphingosinicella_microcystinivorans_DSM_19791__.RAST.CDS.2976 or Sphingosinicella_microcystinivorans_DSM_19791__.RAST.CDS.2961 or Sphingosinicella_microcystinivorans_DSM_19791__.RAST.CDS.876 or Sphingosinicella_microcystinivorans_DSM_19791__.RAST.CDS.3277 or Sphingosinicella_microcystinivorans_DSM_19791__.RAST.CDS.52 or Sphingosinicella_microcystinivorans_DSM_19791__.RAST.CDS.2470 or Sphingosinicella_microcystinivorans_DSM_19791__.RAST.CDS.3739 or Sphingosinicella_microcystinivorans_DSM_19791__.RAST.CDS.1805

3. Beta-Aminopropion Aldehyde:NAD+ Oxidoreductase (BAMPPALDOX)
   beta-Aminopropion aldehyde + H2O + NAD+ -> beta-alanine + 2 H+ + NADH  (cytosol)
   Genes: Sphingosinicella_microcystinivorans_DSM_19791__.RAST.CDS.2976 or Sphingosinicella_microcystinivorans_DSM_19791__.RAST.CDS.876 or Sphingosinicella_microcystinivorans_DSM_19791__.RAST.CDS.2961 or Sphingosinicella_microcystinivorans_DSM_19791__.RAST.CDS.550 or Sphingosinicella_microcystinivorans_DSM_19791__.RAST.CDS.564 or Sphingosinicella_microcystinivorans_DSM_19791__.RAST.CDS.3739 or Sphingosinicella_microcystinivorans_DSM_19791__.RAST.CDS.1805 or Sphingosinicella_microcystinivorans_DSM_19791__.RAST.CDS.2470 or Sphingosinicella_microcystinivorans_DSM_19791__.RAST.CDS.3277 or Sphingosinicella_microcystinivorans_DSM_19791__.RAST.CDS.52

4. B-alanine-pyruvate aminotransferase (APATr), EC 2.6.1.18
   beta-alanine + Pyruvate <-> L-alanine + 3-oxopropanoate  (cytosol)
   Genes: Sphingosinicella_microcystinivorans_DSM_19791__.RAST.CDS.1036 or Sphingosinicella_microcystinivorans_DSM_19791__.RAST.CDS.3184